Organism: Phytoactinopolyspora halotolerans. Proteins placed by automatic annotation (unreviewed entries).

Sub-pathway: 1-deoxy-D-xylulose 5-phosphate from D-glyceraldehyde 3-phosphate and pyruvate
Step 1 of 1: 1-deoxy-D-xylulose-5-phosphate synthase (EC 2.2.1.7). Genes: dxs (G1H10_14625, A0A6L9S8L3)
  D-glyceraldehyde 3-phosphate + pyruvate + H(+) = 1-deoxy-D-xylulose 5-phosphate + CO2 [RHEA:12605]

Pathway: 1-deoxy-D-xylulose 5-phosphate biosynthesis (metabolic intermediate biosynthesis) in Phytoactinopolyspora halotolerans.
